Organism: Ewingella americana. Proteins placed by automatic annotation (unreviewed entries).

Sub-pathway: protein N(6)-(lipoyl)lysine from octanoyl-[acyl-carrier-protein]
Step 1 of 2: lipoyl(octanoyl) transferase (EC 2.3.1.181). Genes: lipB (EAH77_04065, A0A502GRG9)
  octanoyl-[ACP] + L-lysyl-[protein] = N(6)-octanoyl-L-lysyl-[protein] + holo-[ACP] + H(+) [RHEA:17665]
Step 2 of 2: lipoyl synthase (EC 2.8.1.8). Genes: lipA (EAH77_04070, A0A502GPE9)
  [[Fe-S] cluster scaffold protein carrying a second [4Fe-4S](2+) cluster] + N(6)-octanoyl-L-lysyl-[protein] + 2 oxidized [2Fe-2S]-[ferredoxin] + 2 S-adenosyl-L-methionine + 4 H(+) = [[Fe-S] cluster scaffold protein] + N(6)-[(R)-dihydrolipoyl]-L-lysyl-[protein] + 4 Fe(3+) + 2 hydrogen sulfide + 2 5'-deoxyadenosine + 2 L-methionine + 2 reduced [2Fe-2S]-[ferredoxin] [RHEA:16585]

Pathway: protein lipoylation via endogenous pathway (protein modification) in Ewingella americana.
